Phytohormone action > strigolactone > perception and signal transduction > signal modulator (SMXL)
Avicennia marina, MapMan bin assignment (PLAZA 5.0)

Identifier: 11.9.2.3
Parent bin: Phytohormone action > strigolactone > perception and signal transduction

Genes assigned to this bin (12):
MSTRG.26238 MSTRG.19315 MSTRG.10436 MSTRG.21231 MSTRG.6184 MSTRG.9037 MSTRG.26598 MSTRG.19687 MSTRG.10724 MSTRG.8958 MSTRG.8333 MSTRG.19366
